MapMan bin: Protein homeostasis > ubiquitin-proteasome system > ubiquitin-fold protein conjugation > ubiquitin conjugation (ubiquitylation) > ubiquitin-ligase E3 activities > RING-domain E3 ligase activities > E3 ubiquitin ligase (DA2)
Species: Phyllostachys edulis
Database: MapMan bin assignment (PLAZA 5.0)
Identifier: 19.2.2.1.4.3.6
Parent bin: Protein homeostasis > ubiquitin-proteasome system > ubiquitin-fold protein conjugation > ubiquitin conjugation (ubiquitylation) > ubiquitin-ligase E3 activities > RING-domain E3 ligase activities

Genes assigned to this bin (7):
- PH02Gene43101
- PH02Gene29713
- PH02Gene31617
- PH02Gene31102
- PH02Gene02764
- PH02Gene11944
- PH02Gene19457
